Amino sugar and nucleotide sugar metabolism in unclassified Clostridiales (metagenomic species pangenome msp_1357)
Subsystem of Gut microbiome atlas model msp_1357, a genome-scale metabolic model of unclassified Clostridiales (metagenomic species pangenome msp_1357). It holds 12 reactions.
The model file names no subsystems; reactions are grouped by the subsystem or pathway that their identifiers have in BiGG, VMH, KEGG or MetaCyc, so a group may be only a fragment of its pathway.

1. Hexosaminidase (rxn00016), EC 3.2.1.52
   H2O + Chitobiose → 2 N-Acetyl-D-glucosamine  (cytosol)

2. N-Acetylneuraminate 9-phosphate phosphohydrolase (rxn01317), EC 3.1.3.29
   H2O + N-Acetylneuraminate 9-phosphate → Phosphate + H+ + Neu5Ac  (cytosol)

3. ATP:D-glucosamine phosphotransferase (rxn01439), EC 2.7.1.1, 2.7.1.8
   ATP + GLUM → ADP + D-Glucosamine phosphate  (cytosol)

4. D-Glucosamine-6-phosphate ketol-isomerase(deaminating) (rxn00552), EC 3.5.99.6
   H2O + D-Glucosamine phosphate ⇌ NH3 + D-fructose-6-phosphate  (cytosol)

5. D-Glucosamine 1-phosphate 1,6-phosphomutase (rxn01485), EC 5.4.2.10, 5.4.2.2
   D-Glucosamine1-phosphate ⇌ D-Glucosamine phosphate  (cytosol)

6. Acetyl-CoA:D-glucosamine-1-phosphate N-acetyltransferase (rxn03638), EC 2.3.1.157, 2.3.1.4
   Acetyl-CoA + D-Glucosamine1-phosphate → CoA + H+ + N-Acetyl-D-glucosamine1-phosphate  (cytosol)

7. UTP:N-acetyl-alpha-D-glucosamine-1-phosphate uridylyltransferase (rxn00293), EC 2.7.7.23
   UTP + N-Acetyl-D-glucosamine1-phosphate ⇌ PPi + UDP-N-acetylglucosamine  (cytosol)

8. UDP-N-acetyl-D-glucosamine 2-epimerase (rxn00297), EC 5.1.3.14
   UDP-N-acetylglucosamine ⇌ UDP-N-acetyl-D-mannosamine  (cytosol)

9. rxn01953, EC 3.1.4.-, 5.1.3.14
   H2O + UDP-N-acetyl-D-mannosamine → UDP + N-Acetyl-D-mannosamine  (cytosol)

10. Phosphoenolpyruvate:UDP-N-acetyl-D-glucosamine (rxn00461), EC 2.5.1.7
   UDP-N-acetylglucosamine + Phosphoenolpyruvate ⇌ Phosphate + H+ + UDP-N-acetylglucosamine enolpyruvate  (cytosol)

11. UDP-N-acetylmuramate:NADP+ oxidoreductase (rxn02285), EC 1.1.1.158
   NADPH + H+ + UDP-N-acetylglucosamine enolpyruvate → NADP + UDP-MurNAc  (cytosol)

12. N-acetylmuramate 6-phosphate hydrolase (rxn08044), EC 4.2.1.126
   H2O + MurNAc 6-phosphate → D-Lactate + N-Acetyl-D-glucosamine 6-phosphate  (cytosol)